MapMan bin: DNA damage response > homologous recombination repair (HR) > BRCC DNA-damage response complex > component NBA1
Species: Physcomitrium patens
Database: MapMan bin assignment (PLAZA 5.0)
Identifier: 14.3.2.5
Parent bin: DNA damage response > homologous recombination repair (HR) > BRCC DNA-damage response complex

Genes assigned to this bin (1):
- LOC112283211 (uncharacterized LOC112283211)
